Organism: Helianthus annuus
Source: MapMan bin assignment (PLAZA 5.0)

SP family (50):
HanXRQChr05g0158821, HanXRQChr16g0507651, HanXRQChr10g0307301, HanXRQChr14g0461271, HanXRQChr08g0210481, HanXRQChr04g0115671, HanXRQChr17g0539121, HanXRQChr09g0274601, HanXRQChr10g0302571, HanXRQChr10g0307311, HanXRQChr10g0296481, HanXRQChr17g0542731, HanXRQChr12g0377241, HanXRQChr17g0564401, HanXRQChr12g0373621, HanXRQChr13g0420731, HanXRQChr05g0153611, HanXRQChr16g0517591, HanXRQChr01g0005131, HanXRQChr16g0530161, HanXRQChr05g0135471, HanXRQChr12g0355591, HanXRQChr14g0438481, HanXRQChr10g0316271, HanXRQChr03g0061481,
HanXRQChr03g0084431, HanXRQChr05g0131211, HanXRQChr07g0191411, HanXRQChr10g0318421, HanXRQChr04g0105161, HanXRQChr02g0040801, HanXRQChr14g0434911, HanXRQChr09g0243271, HanXRQChr16g0532121, HanXRQChr03g0084501, HanXRQChr12g0374881, HanXRQChr16g0500821, HanXRQChr01g0003201, HanXRQChr02g0058031, HanXRQChr11g0338491, HanXRQChr10g0282991, HanXRQChr01g0010421, HanXRQChr17g0539131, HanXRQChr02g0036981, HanXRQChr02g0048851, HanXRQChr07g0194541, HanXRQChr10g0318451, HanXRQChr06g0174151, HanXRQChr15g0476411, HanXRQChr16g0515131

Nitrate transporter (13):
HanXRQChr11g0346321, HanXRQChr11g0346331, HanXRQChr11g0346351, HanXRQChr01g0018811, HanXRQChr13g0396641, HanXRQChr14g0450491, HanXRQChr01g0018781, HanXRQChr12g0383701, HanXRQChr11g0346391, HanXRQChr13g0396621, HanXRQChr11g0346361, HanXRQChr01g0018801, HanXRQChr01g0018851

N-acetylglucosamine transporter (2):
HanXRQChr08g0225831, HanXRQChr15g0472111

Organic anion transporter (4):
HanXRQChr05g0150341, HanXRQChr05g0150351, HanXRQChr03g0068491, HanXRQChr08g0227141

Iron-regulated metal cation transporter (4):
HanXRQChr15g0486571, HanXRQChr10g0287841, HanXRQChr09g0258701, HanXRQChr15g0463391

ATP:ADP antiporter (3):
HanXRQChr02g0032561, HanXRQChr03g0081331, HanXRQChr04g0096661

Molybdate anion transporter (4):
HanXRQChr04g0100431 HanXRQChr12g0376921 HanXRQChr07g0192131 HanXRQChr04g0113281

Anion transporter (29):
HanXRQChr01g0012401 HanXRQChr03g0083011 HanXRQChr04g0117721 HanXRQChr05g0156831 HanXRQChr07g0198441 HanXRQChr08g0212151 HanXRQChr08g0218421 HanXRQChr08g0234301 HanXRQChr09g0271331 HanXRQChr09g0271381 HanXRQChr09g0273291 HanXRQChr09g0274711 HanXRQChr09g0274721 HanXRQChr11g0340691 HanXRQChr11g0346221 HanXRQChr11g0348501 HanXRQChr13g0408721 HanXRQChr14g0432791 HanXRQChr14g0452521 HanXRQChr16g0499831 HanXRQChr16g0502981 HanXRQChr16g0503001 HanXRQChr16g0503031 HanXRQChr16g0503071 HanXRQChr16g0503371
HanXRQChr16g0503391 HanXRQChr17g0550061 HanXRQChr17g0556601 HanXRQChr17g0563701

Transporter (3):
HanXRQChr09g0260951, HanXRQChr09g0260941, HanXRQChr05g0147401

DHA-1 family (16):
HanXRQChr13g0406241, HanXRQChr09g0258231, HanXRQChr06g0169371, HanXRQChr09g0258201, HanXRQChr04g0115271, HanXRQChr06g0165101, HanXRQChr15g0487261, HanXRQChr04g0115251, HanXRQChr02g0051191, HanXRQChr09g0258211, HanXRQChr05g0146631, HanXRQChr12g0366661, HanXRQChr04g0115211, HanXRQChr09g0258181, HanXRQChr05g0146901, HanXRQChr11g0322051

OCT family (7):
HanXRQChr02g0055411, HanXRQChr05g0140371, HanXRQChr09g0245291, HanXRQChr10g0309391, HanXRQChr11g0332741, HanXRQChr11g0332751, HanXRQChr13g0407571

Sugar transporter (13):
HanXRQChr01g0002461, HanXRQChr01g0002501, HanXRQChr01g0002471, HanXRQChr05g0139101, HanXRQChr04g0110111, HanXRQChr04g0095911, HanXRQChr02g0040601, HanXRQChr11g0326241, HanXRQChr09g0260111, HanXRQChr02g0046881, HanXRQChr01g0002481, HanXRQChr17g0545151, HanXRQChr09g0260171

Small transporter (10):
HanXRQChr01g0022491 HanXRQChr08g0220661 HanXRQChr09g0248161 HanXRQChr09g0274191 HanXRQChr11g0336311 HanXRQChr11g0350231 HanXRQChr15g0492751 HanXRQChr17g0536411 HanXRQChr17g0539001 HanXRQChr17g0539011

Phosphate transporter (22):
HanXRQChr03g0091381, HanXRQChr03g0091391, HanXRQChr04g0112621, HanXRQChr05g0144081, HanXRQChr08g0216291, HanXRQChr08g0216301, HanXRQChr08g0216321, HanXRQChr08g0216331, HanXRQChr08g0216351, HanXRQChr08g0216661, HanXRQChr09g0254401, HanXRQChr10g0280991, HanXRQChr10g0281001, HanXRQChr12g0367081, HanXRQChr13g0392861, HanXRQChr13g0392871, HanXRQChr13g0421901, HanXRQChr13g0421911, HanXRQChr15g0467861, HanXRQChr15g0469731, HanXRQChr15g0469741, HanXRQChr16g0508191

Phosphate transporter (10):
HanXRQChr15g0484911 HanXRQChr06g0169971 HanXRQChr17g0564061 HanXRQChr10g0286981 HanXRQChr12g0357151 HanXRQChr16g0504111 HanXRQChr08g0237231 HanXRQChr12g0381751 HanXRQChr15g0463971 HanXRQChr02g0036221

Organic phosphate/glycerol-3-phosphate permease (5):
HanXRQChr12g0357041, HanXRQChr07g0205921, HanXRQChr14g0461361, HanXRQChr11g0332821, HanXRQChr16g0512601

Anion transporter (140):
HanXRQChr01g0004501, HanXRQChr01g0011111, HanXRQChr01g0011261, HanXRQChr01g0011371, HanXRQChr01g0015641, HanXRQChr01g0029621, HanXRQChr01g0029631, HanXRQChr01g0029641, HanXRQChr01g0029651, HanXRQChr02g0032321, HanXRQChr02g0036601, HanXRQChr02g0036621, HanXRQChr02g0036641, HanXRQChr02g0036651, HanXRQChr02g0036671, HanXRQChr02g0036681, HanXRQChr02g0036721, HanXRQChr02g0038811, HanXRQChr02g0038821, HanXRQChr02g0038851, HanXRQChr02g0042371, HanXRQChr02g0049521, HanXRQChr02g0058681, HanXRQChr02g0058691, HanXRQChr02g0059221,
HanXRQChr03g0062641, HanXRQChr03g0086051, HanXRQChr03g0092791, HanXRQChr04g0096191, HanXRQChr04g0096201, HanXRQChr04g0102001, HanXRQChr04g0106301, HanXRQChr04g0112271, HanXRQChr04g0112281, HanXRQChr04g0112301, HanXRQChr04g0112311, HanXRQChr04g0116181, HanXRQChr04g0116711, HanXRQChr04g0116721, HanXRQChr04g0116731, HanXRQChr04g0124511, HanXRQChr04g0126901, HanXRQChr05g0131961, HanXRQChr05g0135501, HanXRQChr05g0135511, HanXRQChr05g0140171, HanXRQChr05g0156451, HanXRQChr06g0164271, HanXRQChr06g0164601, HanXRQChr06g0164611,
HanXRQChr06g0167261, HanXRQChr06g0177351, HanXRQChr06g0177361, HanXRQChr06g0181771, HanXRQChr06g0182311, HanXRQChr07g0191991, HanXRQChr07g0201751, HanXRQChr07g0203591, HanXRQChr08g0211441, HanXRQChr08g0214151, HanXRQChr08g0214171, HanXRQChr08g0220531, HanXRQChr08g0220541, HanXRQChr08g0237281, HanXRQChr09g0242271, HanXRQChr09g0250111, HanXRQChr09g0266901, HanXRQChr09g0270671, HanXRQChr09g0270681, HanXRQChr09g0271131, HanXRQChr09g0271161, HanXRQChr09g0271171, HanXRQChr09g0271181, HanXRQChr09g0271191, HanXRQChr09g0271201,
HanXRQChr09g0275441, HanXRQChr09g0276141, HanXRQChr10g0279231, HanXRQChr10g0280721, HanXRQChr10g0280731, HanXRQChr10g0282671, HanXRQChr10g0287351, HanXRQChr10g0287361, HanXRQChr10g0287371, HanXRQChr10g0287381, HanXRQChr10g0287391, HanXRQChr10g0287451, HanXRQChr10g0287481, HanXRQChr10g0287491, HanXRQChr10g0300871, HanXRQChr10g0306191, HanXRQChr10g0313481, HanXRQChr10g0313491, HanXRQChr11g0336601, HanXRQChr11g0350401, HanXRQChr12g0366091, HanXRQChr12g0381621, HanXRQChr13g0394801, HanXRQChr13g0402361, HanXRQChr13g0404221,
HanXRQChr13g0408661, HanXRQChr13g0418921, HanXRQChr13g0422381, HanXRQChr14g0440891, HanXRQChr14g0446311, HanXRQChr14g0448811, HanXRQChr14g0457491, HanXRQChr14g0457501, HanXRQChr14g0460351, HanXRQChr15g0463631, HanXRQChr15g0472231, HanXRQChr15g0472261, HanXRQChr16g0500791, HanXRQChr16g0501131, HanXRQChr16g0503241, HanXRQChr16g0503271, HanXRQChr16g0506681, HanXRQChr16g0519971, HanXRQChr16g0527661, HanXRQChr16g0529311, HanXRQChr17g0533031, HanXRQChr17g0533051, HanXRQChr17g0533061, HanXRQChr17g0533071, HanXRQChr17g0533081,
HanXRQChr17g0533091, HanXRQChr17g0533101, HanXRQChr17g0533111, HanXRQChr17g0533141, HanXRQChr17g0533151, HanXRQChr17g0533161, HanXRQChr17g0533171, HanXRQChr17g0535791, HanXRQChr17g0540151, HanXRQChr17g0544431, HanXRQChr17g0544441, HanXRQChr17g0544621, HanXRQChr17g0544641, HanXRQChr17g0549961, HanXRQChr17g0568731

MapMan bin: Solute transport > carrier-mediated transport > MFS superfamily
Identifier: 24.2.2
Parent bin: Solute transport > carrier-mediated transport
Child terms with annotated genes: Solute transport > carrier-mediated transport > MFS superfamily > SP family (50); Solute transport > carrier-mediated transport > MFS superfamily > nitrate transporter (NRT2) (13); Solute transport > carrier-mediated transport > MFS superfamily > N-acetylglucosamine transporter (NGT) (2); Solute transport > carrier-mediated transport > MFS superfamily > organic anion transporter (OATP) (4); Solute transport > carrier-mediated transport > MFS superfamily > iron-regulated metal cation transporter (FPN) (4); Solute transport > carrier-mediated transport > MFS superfamily > ATP:ADP antiporter (NTT) (3); Solute transport > carrier-mediated transport > MFS superfamily > molybdate anion transporter (MOT2) (4); Solute transport > carrier-mediated transport > MFS superfamily > anion transporter (Fabaceae-N70) (29); Solute transport > carrier-mediated transport > MFS superfamily > solute transporter (UNE2) (3); Solute transport > carrier-mediated transport > MFS superfamily > DHA-1 family (16); Solute transport > carrier-mediated transport > MFS superfamily > OCT family (7); Solute transport > carrier-mediated transport > MFS superfamily > sugar transporter (SUT/SUC) (13); Solute transport > carrier-mediated transport > MFS superfamily > small solute transporter (BT1) (10); Solute transport > carrier-mediated transport > MFS superfamily > phosphate transporter (PHT1) (22); Solute transport > carrier-mediated transport > MFS superfamily > phosphate transporter (PHT4) (10); Solute transport > carrier-mediated transport > MFS superfamily > organic phosphate/glycerol-3-phosphate permease (G3P) (5); Solute transport > carrier-mediated transport > MFS superfamily > anion transporter (NRT1/PTR) (140)
